Insulin resistance - Crocuta crocuta (spotted hyena)
KEGG pathway ccru04931
Organism: Crocuta crocuta (spotted hyena) (Eukaryotes > Animals > Mammals > Carnivora)
Derived from the reference map by orthology, which does not show that the pathway is active here.
Only part of this genome's gene assignments is listed here.
Class: Human Diseases > Endocrine and metabolic disease

Interactions and regulation (reference wiring, genes placed by orthology):
- PTPN1 group (PTPN1, PTPN11, PTPRF, 144231515 [PTPN11]) inhibits INSR.
- PTPN1 group inhibits IRS1 by dephosphorylation.
- INSR activates IRS1 by phosphorylation.
- IRS1 activates PIK3CB group (PIK3CB, PIK3CD, PIK3CA, PIK3R3, PIK3R1, PIK3R2).
- INS indirectly activates RPS6KA2 group (RPS6KA2, RPS6KA3, RPS6KA1, 144228152 [RPS6KA]).
- INS activates INSR.
- RPS6KA2 group activates PPP1CC group (PPP1CC, PPP1CA, PPP1CB, PPP1R3A, PPP1R3D, PPP1R3E, PPP1R3B, PPP1R3C) by phosphorylation.
- PRKCB inhibits INSR by phosphorylation.
- MTOR activates RPS6KB1/RPS6KB2 by phosphorylation.
- RPS6KB1/RPS6KB2 inhibits IRS1 by phosphorylation.
- PRKAA2 group (PRKAA2, PRKAA1, PRKAB1, PRKAB2, PRKAG3, PRKAG1, PRKAG2) inhibits ACACB by phosphorylation.
- Malonyl-CoA inhibits CPT1B.
- N-Acylsphingosine activates PRKCQ/PRKCB/PRKCD and PTPA.
- PRKCQ/PRKCB/PRKCD inhibits IRS1 by phosphorylation.
- PTPA inhibits AKT3/AKT2/AKT1 by dephosphorylation.
- INS indirectly activates NR1H3 and SREBF1.
- IRS1 activates PIK3CB group.
- NR1H3 indirectly activates SREBF1.
- SREBF1 induces expression of ACACB.
- PPP1CC group indirectly inhibits PYGM/PYGB/PYGL by dephosphorylation.
- PYGM/PYGB/PYGL indirectly activates D-Glucose.
- D-Fructose indirectly activates MLXIP/MLXIPL/MLX.
- MLXIP/MLXIPL/MLX induces expression of ACACB.
- D-Glucose acts indirectly on PTPA.
- PTPA activates MLXIP/MLXIPL/MLX by dephosphorylation.
- PPARGC1A activates PPARA.
- FOXO1 induces expression of PCK2/PCK1 and G6PC3/G6PC2/G6PC1.
- G6PC3/G6PC2/G6PC1 indirectly activates D-Glucose.
- PCK2/PCK1 indirectly activates D-Glucose.
- Malonyl-CoA inhibits CPT1A.
- Diacylglycerol activates PRKCE and IKBKB.
- PRKCE activates MAPK9/MAPK8/MAPK10.
- PRKCE inhibits INSR by phosphorylation.
- IRS1 activates PIK3CB group by phosphorylation.
- PIK3CB group activates Phosphatidylinositol-3,4,5-trisphosphate.
- Phosphatidylinositol-3,4,5-trisphosphate activates PDPK1.
- PDPK1 activates AKT3/AKT2/AKT1 by phosphorylation.
- AKT3/AKT2/AKT1 activates NOS3 by phosphorylation.
- AKT3/AKT2/AKT1 inhibits GSK3B and FOXO1 by phosphorylation.
- NOS3 activates Nitric oxide.
- PTEN inhibits Phosphatidylinositol-3,4,5-trisphosphate by dephosphorylation.
- CRTC2 activates CREB1 group (CREB1, CREB3L3, CREB3, CREB3L4, CREB3L1, CREB3L2, CREB5).
- CREB1 group indirectly activates PPARGC1A.
- IL6 indirectly activates STAT3.
- STAT3 induces expression of SOCS3.
- SOCS3 indirectly inhibits IRS1.
- Nitric oxide inhibits IRS1.
- TNF activates TNFRSF1A.
- TNFRSF1A indirectly activates MAPK9/MAPK8/MAPK10 and IKBKB.
- IKBKB phosphorylates NFKBIA.
- IKBKB inhibits IRS1 by phosphorylation.
- NFKBIA dissociates from NFKB1/RELA.
- NFKB1/RELA indirectly activates NOS3.
- NFKB1/RELA induces expression of IL6 and TNF.
- NOS3 indirectly activates Nitric oxide.
- MAPK9/MAPK8/MAPK10 inhibits IRS1 by phosphorylation.
- SOCS3 acts indirectly on SREBF1.
- SOCS3 inhibits IRS1.

Genes:
- PYGM (144227938): glycogen phosphorylase [K00688; EC 2.4.1.1]
- PYGB (144228322): glycogen phosphorylase [K00688; EC 2.4.1.1]
- PYGL (144229259): glycogen phosphorylase [K00688; EC 2.4.1.1]
- GFPT2 (144216829): glutamine---fructose-6-phosphate transaminase (isomerizing) [K00820; EC 2.6.1.16]
- GFPT1 (144233450): glutamine---fructose-6-phosphate transaminase (isomerizing) [K00820; EC 2.6.1.16]
- PIK3CB (144225483): phosphatidylinositol-4,5-bisphosphate 3-kinase catalytic subunit alpha/beta/delta [K00922; EC 2.7.1.153]
- PIK3CD (144231399): phosphatidylinositol-4,5-bisphosphate 3-kinase catalytic subunit alpha/beta/delta [K00922; EC 2.7.1.153]
- PIK3CA (144236923): phosphatidylinositol-4,5-bisphosphate 3-kinase catalytic subunit alpha/beta/delta [K00922; EC 2.7.1.153]
- G6PC3 (144217926): glucose-6-phosphatase [K01084; EC 3.1.3.9]
- G6PC2 (144220760): glucose-6-phosphatase [K01084; EC 3.1.3.9]
- G6PC1 (144244086): glucose-6-phosphatase [K01084; EC 3.1.3.9]
- PTEN (144224311): phosphatidylinositol-3,4,5-trisphosphate 3-phosphatase and dual-specificity protein phosphatase PTEN [K01110; EC 3.1.3.16, 3.1.3.48, 3.1.3.67]
- PCK2 (144236746): phosphoenolpyruvate carboxykinase (GTP) [K01596; EC 4.1.1.32]
- PCK1 (144243243): phosphoenolpyruvate carboxykinase (GTP) [K01596; EC 4.1.1.32]
- ACACB (144233159): acetyl-CoA carboxylase / biotin carboxylase 2 [K01946; EC 6.4.1.2, 6.3.4.14, 2.1.3.15]
- NFKB1 (144224662): nuclear factor NF-kappa-B p105 subunit [K02580]
- PIK3R3 (144221580): phosphoinositide-3-kinase regulatory subunit alpha/beta/delta [K02649]
- PIK3R1 (144239466): phosphoinositide-3-kinase regulatory subunit alpha/beta/delta [K02649]
- PIK3R2 (144242202): phosphoinositide-3-kinase regulatory subunit alpha/beta/delta [K02649]
- GSK3B (144242007): glycogen synthase kinase 3 beta [K03083; EC 2.7.11.26]
- TNF (144228961): tumor necrosis factor superfamily, member 2 [K03156]
- TNFRSF1A (144227507): tumor necrosis factor receptor superfamily member 1A [K03158]
- RPS6KA2 (144226094): ribosomal protein S6 kinase alpha-1/2/3/6 [K04373; EC 2.7.11.1]
- 144228152: ribosomal protein S6 kinase alpha-1/2/3/6 [K04373; EC 2.7.11.1]
- RPS6KA3 (144236043): ribosomal protein S6 kinase alpha-1/2/3/6 [K04373; EC 2.7.11.1]
- RPS6KA1 (144241321): ribosomal protein S6 kinase alpha-1/2/3/6 [K04373; EC 2.7.11.1]
- MAPK9 (144216810): mitogen-activated protein kinase 8/9/10 (c-Jun N-terminal kinase) [K04440; EC 2.7.11.24]
- MAPK8 (144217028): mitogen-activated protein kinase 8/9/10 (c-Jun N-terminal kinase) [K04440; EC 2.7.11.24]
- MAPK10 (144232328): mitogen-activated protein kinase 8/9/10 (c-Jun N-terminal kinase) [K04440; EC 2.7.11.24]
- AKT3 (144229726): RAC serine/threonine-protein kinase [K04456; EC 2.7.11.1]
- AKT2 (144239761): RAC serine/threonine-protein kinase [K04456; EC 2.7.11.1]
- AKT1 (144241842): RAC serine/threonine-protein kinase [K04456; EC 2.7.11.1]
- INS (144223279): insulin [K04526]
- INSR (144216372): insulin receptor [K04527; EC 2.7.10.1]
- RPS6KB1 (144216295): ribosomal protein S6 kinase beta [K04688; EC 2.7.11.1]
- RPS6KB2 (144237705): ribosomal protein S6 kinase beta [K04688; EC 2.7.11.1]
- STAT3 (144244005): signal transducer and activator of transcription 3 [K04692]
- SOCS3 (144224167): suppressor of cytokine signaling 3 [K04696]
- NFKBIA (144235642): NF-kappa-B inhibitor alpha [K04734]
- RELA (144227977): transcription factor p65 [K04735]
- IL6 (144226285): interleukin 6 [K05405]
- PTPRF (144221537): receptor-type tyrosine-protein phosphatase F [K05695; EC 3.1.3.48]
- PTPN1 (144243237): tyrosine-protein phosphatase non-receptor type 1 [K05696; EC 3.1.3.48]
- CREB1 (144237512): cyclic AMP-responsive element-binding protein 1 [K05870]
- PRKCD (144219509): novel protein kinase C delta type [K06068; EC 2.7.11.13]
- CD36 (144218588): CD36 antigen [K06259]
- PPP1CC (144218123): serine/threonine-protein phosphatase PP1 catalytic subunit [K06269; EC 3.1.3.16]
- PPP1CA (144237741): serine/threonine-protein phosphatase PP1 catalytic subunit [K06269; EC 3.1.3.16]
- PPP1CB (144239958): serine/threonine-protein phosphatase PP1 catalytic subunit [K06269; EC 3.1.3.16]
- PDPK1 (144230437): 3-phosphoinositide dependent protein kinase-1 [K06276; EC 2.7.11.1]
- PPP1R3A (144221737): protein phosphatase 1 regulatory subunit 3A/B/C/D/E [K07189]
- PPP1R3D (144225121): protein phosphatase 1 regulatory subunit 3A/B/C/D/E [K07189]
- PPP1R3E (144236730): protein phosphatase 1 regulatory subunit 3A/B/C/D/E [K07189]
- PPP1R3B (144238849): protein phosphatase 1 regulatory subunit 3A/B/C/D/E [K07189]
- PPP1R3C (144245361): protein phosphatase 1 regulatory subunit 3A/B/C/D/E [K07189]
- SLC2A4 (144217122): MFS transporter, SP family, solute carrier family 2 (facilitated glucose transporter), member 4 [K07191]
- SREBF1 (144217290): sterol regulatory element-binding transcription factor 1 [K07197]
- PRKAA2 (144228845): 5'-AMP-activated protein kinase, catalytic alpha subunit [K07198; EC 2.7.11.31]
- PRKAA1 (144231065): 5'-AMP-activated protein kinase, catalytic alpha subunit [K07198; EC 2.7.11.31]
- PRKAB1 (144233189): 5'-AMP-activated protein kinase, regulatory beta subunit [K07199]
- PRKAB2 (144236832): 5'-AMP-activated protein kinase, regulatory beta subunit [K07199]
- PRKAG3 (144218629): 5'-AMP-activated protein kinase, regulatory gamma subunit [K07200]
- PRKAG1 (144222724): 5'-AMP-activated protein kinase, regulatory gamma subunit [K07200]
- PRKAG2 (144229527): 5'-AMP-activated protein kinase, regulatory gamma subunit [K07200]
- FOXO1 (144222110): forkhead box protein O1 [K07201]
- PPARGC1A (144241911): alpha peroxisome proliferator-activated receptor gamma coactivator 1-alpha [K07202]
- MTOR (144231382): serine/threonine-protein kinase mTOR [K07203; EC 2.7.11.1]
- IKBKB (144239110): inhibitor of nuclear factor kappa-B kinase subunit beta [K07209; EC 2.7.11.10]
- PTPN11 (144218093): tyrosine-protein phosphatase non-receptor type 11 [K07293; EC 3.1.3.48]
- 144231515: tyrosine-protein phosphatase non-receptor type 11 [K07293; EC 3.1.3.48]
- PPARA (144226592): peroxisome proliferator-activated receptor alpha [K07294]
- SLC2A1 (144221522): MFS transporter, SP family, solute carrier family 2 (facilitated glucose transporter), member 1 [K07299]
- SLC2A2 (144231218): MFS transporter, SP family, solute carrier family 2 (facilitated glucose transporter), member 2 [K07593]
- NR1H3 (144234152): liver X receptor alpha [K08536]
- SLC27A4 (144234938): solute carrier family 27 (fatty acid transporter), member 1/4 [K08745; EC 6.2.1.-]
- SLC27A1 (144242195): solute carrier family 27 (fatty acid transporter), member 1/4 [K08745; EC 6.2.1.-]
- SLC27A2 (144231748): solute carrier family 27 (fatty acid transporter), member 2 [K08746; EC 6.2.1.-, 6.2.1.3]
- CPT1A (144233559): carnitine O-palmitoyltransferase 1, liver isoform [K08765; EC 2.3.1.21]
- SLC27A3 (144231602): solute carrier family 27 (fatty acid transporter), member 3 [K08772; EC 6.2.1.-]
- CREB5 (144240982): cyclic AMP-responsive element-binding protein 5 [K09047]
- CREB3L3 (144216861): cyclic AMP-responsive element-binding protein 3 [K09048]
- CREB3 (144225070): cyclic AMP-responsive element-binding protein 3 [K09048]
- CREB3L4 (144231608): cyclic AMP-responsive element-binding protein 3 [K09048]
- CREB3L1 (144234170): cyclic AMP-responsive element-binding protein 3 [K09048]
- CREB3L2 (144245689): cyclic AMP-responsive element-binding protein 3 [K09048]
- MLXIP (144218222): MAX-like protein X [K09113]
- MLXIPL (144242862): MAX-like protein X [K09113]
- MLX (144244018): MAX-like protein X [K09113]
- NOS3 (144229061): nitric-oxide synthase, endothelial [K13242; EC 1.14.13.39]
- IRS1 (144218611): insulin receptor substrate 1 [K16172]
- CRTC2 (144231549): CREB-regulated transcription coactivator 2 [K16333]
- PTPA (144234958): serine/threonine-protein phosphatase 2A activator [K17605]
- TBC1D4 (144228862): TBC1 domain family member 4 [K17902]
- PRKCE (144219326): novel protein kinase C epsilon type [K18050; EC 2.7.11.13]
- PRKCQ (144227010): novel protein kinase C theta type [K18052; EC 2.7.11.13]
- CPT1B (144226622): carnitine O-palmitoyltransferase 1, muscle isoform [K19523; EC 2.3.1.21]
- PRKCB (144228651): classical protein kinase C beta type [K19662; EC 2.7.11.13]
